ecMitoYeast_batch (mitoYeast-GEM): Reactions with no subsystem (part 34 of 34)
Organism: Saccharomyces cerevisiae S288C
4698 reactions and 1182 genes.

4697. ATP synthase (arm) (arm_r_0226)
   ADP [mitochondrion] + H+ [mitochondrion] + phosphate [mitochondrion] + 3 PMF [mitochondrial intermembrane space] => pmet_r_0226 [mitochondrion]
   Genes: (ATP8 [Q0080] and ATP6 [Q0085] and OLI1 [Q0130] and ATP1 [YBL099W] and ATP3 [YBR039W] and ATP16 [YDL004W] and ATP5 [YDR298C] and TIM11 [YDR322C-A] and ATP17 [YDR377W] and ATP2 [YJR121W] and ATP7 [YKL016C] and ATP14 [YLR295C] and ATP18 [YML081C-A] and ATP4 [YPL078C] and ATP15 [YPL271W]) or (ATP8 [Q0080] and ATP6 [Q0085] and OLI1 [Q0130] and ATP1 [YBL099W] and ATP3 [YBR039W] and ATP16 [YDL004W] and ATP5 [YDR298C] and ATP17 [YDR377W] and ATP2 [YJR121W] and ATP7 [YKL016C] and ATP14 [YLR295C] and ATP18 [YML081C-A] and ATP4 [YPL078C] and ATP15 [YPL271W] and ATP20 [YPR020W]) or (ATP8 [Q0080] and ATP6 [Q0085] and OLI1 [Q0130] and ATP1 [YBL099W] and ATP3 [YBR039W] and ATP16 [YDL004W] and ATP5 [YDR298C] and TIM11 [YDR322C-A] and ATP17 [YDR377W] and ATP2 [YJR121W] and ATP7 [YKL016C] and ATP14 [YLR295C] and ATP18 [YML081C-A] and ATP4 [YPL078C] and ATP15 [YPL271W] and ATP12 [YJL180C] and ATP10 [YLR393W] and ATP11 [YNL315C] and ATP19 [YOL077W-A] and VMA9 [YCL005W-A])

4698. Empirical coupling efficiency (r_4689)
   0.12 PMF [mitochondrial intermembrane space] + 0.66667 coupling [mitochondrion] => 0.12 PMF [mitochondrion]